(R)-pantothenate biosynthesis in Pontixanthobacter gangjinensis

Class: Cofactor biosynthesis. Proteins placed by automatic annotation (unreviewed entries).

Sub-pathway: (R)-pantoate from 3-methyl-2-oxobutanoate
Step 1 of 2: 3-methyl-2-oxobutanoate hydroxymethyltransferase (EC 2.1.2.11). Genes: panB (GRI36_09545, A0A6I4SQJ4)
  (6R)-5,10-methylene-5,6,7,8-tetrahydrofolate + 3-methyl-2-oxobutanoate + H2O = 2-dehydropantoate + (6S)-5,6,7,8-tetrahydrofolate [RHEA:11824]

Sub-pathway: (R)-pantothenate from (R)-pantoate and beta-alanine
Step 1 of 1: pantoate--beta-alanine ligase (AMP-forming) (EC 6.3.2.1). Genes: panC (GRI36_01575, A0A6I4SIU6)
  (R)-pantoate + beta-alanine + ATP = (R)-pantothenate + AMP + diphosphate + H(+) [RHEA:10912]
